Dimethylallyl diphosphate biosynthesis in Neotamlana sedimentorum

Class: Isoprenoid biosynthesis. Proteins placed by automatic annotation (unreviewed entries).

Other members. Genes: PW52_08970 (A0A0D7W9S6)
